ω-hydroxylation of caprate and laurate

Organism: Zea mays
Source: CornCyc table of 20230103 (computationally predicted pathway/genome database)

Identifier: PWY-6465
Pathway class: Unusual Fatty Acid Biosynthesis
Evidence in the reference record: computational

Summary (from the reference record of this pathway):
Plant membranes have a large component of fatty acids, which help in controlling the permeability of the membrane to solutes moving in and out of cells. A number of cytochrome P450 enzymes participate in fatty acid biosynthesis. Similar to mammalian fatty acid biosynthetic enzymes, plants also posses ω-fatty acid hydroxylases. In A thaliana, a ω-fatty acid hydroxylase which catalyzes the ω-hydroxylation of saturated and unsaturated fatty acids [PMID 18544608]. Omega fatty acids are postulated to play major roles in plant development and plant defense. In Petunia x hybrida the characterization of diverse fatty acids in the flower development stages and the enzymes catalyzing them indicate a significant role in stigma-pollen recognition [PMID 10664841]. Hydroxylated fatty acids are components of cutin and suberin and play a protective role and deflecting microbial attack.

Reactions in order:
1. lauroyl-CoA + H2O => H+ + laurate + coenzyme A (EC 3.1.2.2; RXN-9627)
   no enzyme is linked to this step in the database
2. laurate + NADH + dioxygen + H+ => 12-hydroxylaurate + NAD+ + H2O (EC 1.14.13; RXN-11336)
   enzyme: laurate ω-hydroxylase, encoded by Zm00001eb002760, Zm00001eb048540
3. decanoyl-CoA + H2O => H+ + decanoate + coenzyme A (EC 3.1.2.2; RXN-9628)
   no enzyme is linked to this step in the database
4. decanoate + NADPH + dioxygen + H+ => 10-hydroxydecanoate + NADP+ + H2O (EC 1.14.13; RXN-11325)
   no enzyme is linked to this step in the database

Genes (2): Zm00001eb002760, Zm00001eb048540
